Pathway: Bladder cancer - Desmodus rotundus (common vampire bat)
KEGG pathway dro05219
Organism: Desmodus rotundus (common vampire bat) (Eukaryotes > Animals > Mammals > Chiroptera)
The steps and any description are KEGG's general ones. This genome's genes are matched to them by orthology.
Class: Human Diseases > Cancer: specific types

Interactions and regulation (reference wiring, genes placed by orthology)
  Key: -> activation, -| inhibition, => induced expression, =| repressed expression, --- binding, -+- dissociation, ..> indirect effect, -/- lost interaction, ... state change.
  HRAS -> BRAF/RAF1/ARAF
  BRAF/RAF1/ARAF -> MAP2K1/MAP2K2 (phosphorylation)
  MAP2K1/MAP2K2 -> MAPK1/MAPK3 (phosphorylation)
  MAPK1/MAPK3 -> RPS6KA5 (phosphorylation)
  RASSF1 -/- HRAS group (HRAS, KRAS, NRAS, 112304041 [KRAS])
  HRAS group -> BRAF/RAF1/ARAF
  DAPK1/DAPK2/DAPK3 -/- MAPK1/MAPK3
  MDM2 -| TP53
  CDKN1A -/- the complex of CDK4 + CCND1
  the complex of CDK4 + CCND1 phosphorylates RB1
  E2F1/E2F2/E2F3 -+- RB1
  EGF -> ERBB2; EGFR

Genes
  TYMP (112321986): LOW QUALITY PROTEIN: thymidine phosphorylase [K00758; EC 2.4.2.4]
  MMP1 (112317543): interstitial collagenase [K01388; EC 3.4.24.7]
  MMP2 (112296673): 72 kDa type IV collagenase [K01398; EC 3.4.24.24]
  MMP9 (112304108): matrix metalloproteinase-9 [K01403; EC 3.4.24.35]
  CDK4 (112319119): cyclin-dependent kinase 4 [K02089; EC 2.7.11.22]
  HRAS (112317099): GTPase HRas isoform X1 [K02833]
  EGF (112296254): pro-epidermal growth factor isoform X1 [K04357]
  EGFR (112306912): epidermal growth factor receptor [K04361; EC 2.7.10.1]
  BRAF (112299790): serine/threonine-protein kinase B-raf [K04365; EC 2.7.11.1]
  RAF1 (112301126): RAF proto-oncogene serine/threonine-protein kinase isoform X1 [K04366; EC 2.7.11.1]
  MAP2K1 (112311345): dual specificity mitogen-activated protein kinase kinase 1 [K04368; EC 2.7.12.2]
  MAP2K2 (112312483): dual specificity mitogen-activated protein kinase kinase 2 [K04369; EC 2.7.12.2]
  MAPK1 (112301746): mitogen-activated protein kinase 1 [K04371; EC 2.7.11.24]
  MAPK3 (112304801): mitogen-activated protein kinase 3 [K04371; EC 2.7.11.24]
  MYC (112315592): myc proto-oncogene protein [K04377]
  RPS6KA5 (112311411): ribosomal protein S6 kinase alpha-5 [K04445; EC 2.7.11.1]
  TP53 (112308825): cellular tumor antigen p53 [K04451]
  CCND1 (112317273): G1/S-specific cyclin-D1 [K04503]
  ERBB2 (112316215): receptor tyrosine-protein kinase erbB-2 [K05083; EC 2.7.10.1]
  VEGFA (112302143): vascular endothelial growth factor A isoform X1 [K05448]
  CDH1 (112300798): cadherin-1 [K05689]
  SRC (112303920): proto-oncogene tyrosine-protein kinase Src [K05704; EC 2.7.10.2]
  RB1 (112313044): retinoblastoma-associated protein [K06618]
  E2F3 (112309256): transcription factor E2F3 isoform X1 [K06620]
  CDKN1A (112302262): cyclin-dependent kinase inhibitor 1 [K06625]
  MDM2 (112319061): E3 ubiquitin-protein ligase Mdm2 isoform X1 [K06643; EC 2.3.2.27]
  112304041: GTPase KRas [K07827]
  KRAS (112318275): LOW QUALITY PROTEIN: GTPase KRas [K07827]
  NRAS (112313707): GTPase NRas [K07828]
  HBEGF (112318203): proheparin-binding EGF-like growth factor [K08523]
  DAPK1 (112304334): death-associated protein kinase 1 [K08803; EC 2.7.11.1]
  DAPK2 (112311854): death-associated protein kinase 2 [K08803; EC 2.7.11.1]
  DAPK3 (112312562): death-associated protein kinase 3 [K08803; EC 2.7.11.1]
  ARAF (112322484): serine/threonine-protein kinase A-Raf [K08845; EC 2.7.11.1]
  E2F2 (112298997): transcription factor E2F2 [K09389]
  RASSF1 (112309542): ras association domain-containing protein 1 isoform X1 [K09850]
  CXCL8 (112321932): interleukin-8 [K10030]
  THBS1 (112311111): thrombospondin-1 isoform X1 [K16857]
  E2F1 (112303722): transcription factor E2F1 [K17454]
  UPK3A (112322074): uroplakin-3a isoform X1 [K19520]
